Protoporphyrin-IX biosynthesis in Vibrio aquaticus

Class: Porphyrin-containing compound metabolism. Proteins placed by automatic annotation (unreviewed entries).

Sub-pathway: 5-aminolevulinate from L-glutamyl-tRNA(Glu)
Step 1 of 2: glutamyl-tRNA reductase (EC 1.2.1.70). Genes: hemA (EJ063_17640, A0A432CU64)
  (S)-4-amino-5-oxopentanoate + tRNA(Glu) + NADP(+) = L-glutamyl-tRNA(Glu) + NADPH + H(+) [RHEA:12344]
Step 2 of 2: glutamate-1-semialdehyde 2,1-aminomutase (EC 5.4.3.8). Genes: hemL (EJ063_14375, A0A432CX90)
  (S)-4-amino-5-oxopentanoate = 5-aminolevulinate [RHEA:14265]

Sub-pathway: coproporphyrinogen-III from 5-aminolevulinate
Step 1 of 4: porphobilinogen synthase (EC 4.2.1.24). Genes: hemB (EJ063_17255, A0A3S0MHU8)
  2 5-aminolevulinate = porphobilinogen + 2 H2O + H(+) [RHEA:24064]
Step 2 of 4: hydroxymethylbilane synthase (EC 2.5.1.61). Genes: hemC (EJ063_18805, A0A3S0MHC5)
  4 porphobilinogen + H2O = hydroxymethylbilane + 4 NH4(+) [RHEA:13185]
Step 3 of 4: uroporphyrinogen-III synthase (EC 4.2.1.75). Genes: EJ063_18800 (A0A432CRT9)
  hydroxymethylbilane = uroporphyrinogen III + H2O [RHEA:18965]
Step 4 of 4: uroporphyrinogen decarboxylase (EC 4.1.1.37). Genes: hemE (EJ063_19145, A0A3S0V124)
  uroporphyrinogen III + 4 H(+) = coproporphyrinogen III + 4 CO2 [RHEA:19865]

Sub-pathway: protoporphyrinogen-IX from coproporphyrinogen-III (AdoMet route)
Step 1 of 1: coproporphyrinogen dehydrogenase (EC 1.3.98.3). Genes: hemN (EJ063_17295, A0A432CVJ6)
  coproporphyrinogen III + 2 S-adenosyl-L-methionine = protoporphyrinogen IX + 2 5'-deoxyadenosine + 2 L-methionine + 2 CO2 [RHEA:15425]

Sub-pathway: protoporphyrinogen-IX from coproporphyrinogen-III (O2 route)
Step 1 of 1: coproporphyrinogen oxidase (EC 1.3.3.3). Genes: hemF (EJ063_18040, A0A432CSB7)
  coproporphyrinogen III + O2 + 2 H(+) = protoporphyrinogen IX + 2 CO2 + 2 H2O [RHEA:18257]

Sub-pathway: protoporphyrin-IX from protoporphyrinogen-IX
Step 1 of 1: protoporphyrinogen IX dehydrogenase (quinone) (EC 1.3.5.3). Genes: hemG (EJ063_18405, A0A3S0PLX8)
  protoporphyrinogen IX + 3 a quinone = protoporphyrin IX + 3 a quinol [RHEA:65032]
  protoporphyrinogen IX + 3 a menaquinone = protoporphyrin IX + 3 a menaquinol [RHEA:27409]
  protoporphyrinogen IX + 3 a ubiquinone = protoporphyrin IX + 3 a ubiquinol [RHEA:63936]
